One subsystem of SRR22360834_bin.10 (ParkinsonLab/Chicken_microbiome), a genome-scale metabolic model of Candidatus Heritagella intestinalis: 10 reactions and 2 genes.

1. 4-Hydroxybenzaldehyde:NADP+ oxidoreductase, EC 1.2.1.7
   H2O + NADP + p-Hydroxybenzaldehyde <=> 2 H+ + NADPH + 4-Hydroxybenzoate  (cytosol)
   Genes: k141_61398_4007_2709

2. benzaldehyde:NADP+ oxidoreductase, EC 1.2.1.7
   H2O + NADP + Benzaldehyde <=> 2 H+ + NADPH + Benzoate  (cytosol)
   Genes: k141_61398_4007_2709

3. Phenylethylalcohol:NAD+ oxidoreductase, EC 1.1.1.1
   NAD + 2-phenylethanol <=> H+ + NADH + alpha-Tolualdehyde  (cytosol)
   Genes: k141_36751_2052_907

4. 4-Hydroxyphenylethanol:NAD+ oxidoreductase, EC 1.1.1.1
   NAD + Tyrosol <=> H+ + NADH + 4-Hydroxyphenylacetaldehyde  (cytosol)
   Genes: k141_36751_2052_907

5. p-Methylbenzaldehyde:NADP+ oxidoreductase, EC 1.2.1.7
   H2O + NADP + p-Tolualdehyde <=> 2 H+ + NADPH + Toluate  (cytosol)
   Genes: k141_61398_4007_2709

6. Benzaldehyde dehydrogenase, EC 1.2.1.7
   H2O + NAD + p-Tolualdehyde <=> 2 H+ + NADH + Toluate  (cytosol)
   Genes: k141_61398_4007_2709

7. rxn03934, EC 1.2.1.7
   H2O + NADP + o-Tolualdehyde <=> 2 H+ + NADPH + o-Toluate  (cytosol)
   Genes: k141_61398_4007_2709

8. rxn03935, EC 1.2.1.7
   H2O + NADP + m-Tolualdehyde <=> 2 H+ + NADPH + m-toluate  (cytosol)
   Genes: k141_61398_4007_2709

9. Benzaldehyde dehydrogenase, EC 1.2.1.7
   H2O + NAD + m-Tolualdehyde <=> 2 H+ + NADH + m-toluate  (cytosol)
   Genes: k141_61398_4007_2709

10. 3-hydroxybenzaldehyde:NADP+ oxidoreductase, EC 1.2.1.7
   H2O + NADP + 3-Hydroxybenzaldehyde <=> 2 H+ + NADPH + 3-Hydroxybenzoate  (cytosol)
   Genes: k141_61398_4007_2709

Genes: k141_61398_4007_2709, k141_36751_2052_907

Subsystem: m-cresol degradation